Dafachronic acid biosynthesis in Neolamprologus brichardi

Class: Steroid hormone biosynthesis. Proteins placed by automatic annotation (unreviewed entries).

Member: cholesterol 7-desaturase (EC 1.14.19.21). Genes: ENSNBRG00000000609.1 (A0A3Q4GCI9)
  cholesterol + NADH + O2 + H(+) = 7-dehydrocholesterol + NAD(+) + 2 H2O [RHEA:51644]
  cholesterol + NADPH + O2 + H(+) = 7-dehydrocholesterol + NADP(+) + 2 H2O [RHEA:45024]
